FAD biosynthesis in Salipiger abyssi

Class: Cofactor biosynthesis. Proteins placed by automatic annotation (unreviewed entries).

Sub-pathway: FAD from FMN
Step 1 of 1: FAD synthase (EC 2.7.7.2); riboflavin kinase (EC 2.7.1.26). Genes: Ga0080574_TMP1717 (A0A1P8URN6)
  FMN + ATP + H(+) = FAD + diphosphate [RHEA:17237]
  riboflavin + ATP = FMN + ADP + H(+) [RHEA:14357]
